# Protein homeostasis > proteolysis > threonine-type peptidase activities > T3-class gamma-glutamyl transpeptidase (GGT)

Organism: Zea mays
Source: MapMan bin assignment (MapMan store resource 537)

Genes assigned to this bin (2):
- LOC100281180 (gamma-glutamyltranspeptidase 1)
- LOC103634830 (glutathione hydrolase 3)

Identifier: 19.4.4.1
Parent bin: Protein homeostasis > proteolysis > threonine-type peptidase activities
